Ribosome 50S subunit in Saccharolobus solfataricus P2

Genome GCF_000007005.1 (Crenarchaeota); 18 of 33 orthologous groups present.

- RplA, Ribosomal protein L1 (COG0081): SSO_RS01700 (WP_009990633.1, 218 aa)
- RplB, Ribosomal protein L2 (COG0090): SSO_RS03580 (WP_009991279.1, 238 aa)
- RplC, Ribosomal protein L3 (COG0087): SSO_RS03595 (WP_009991283.1, 351 aa)
- RplD, Ribosomal protein L4 (COG0088): SSO_RS03590 (WP_009991281.1, 267 aa)
- RplE, Ribosomal protein L5 (COG0094): SSO_RS03530 (WP_009991266.1, 179 aa)
- RplF, Ribosomal protein L6P/L9E (COG0097): SSO_RS03515 (WP_009991260.1, 181 aa)
- RplJ, Ribosomal protein L10 (COG0244): SSO_RS01695 (WP_009990632.1, 338 aa)
- RplK, Ribosomal protein L11 (COG0080): SSO_RS01705 (WP_009990636.1, 170 aa)
- RplM, Ribosomal protein L13 (COG0102): SSO_RS00350 (WP_009988879.1, 149 aa)
- RplN, Ribosomal protein L14 (COG0093): SSO_RS03545 (WP_009991271.1, 138 aa)
- RplO, Ribosomal protein L15 (COG0200): SSO_RS03485 (WP_009991250.1, 144 aa)
- RplP, Ribosomal protein L16/L10AE (COG0197): SSO_RS01470 (WP_009990585.1, 178 aa)
- RplR, Ribosomal protein L18 (COG0256): SSO_RS03500 (WP_009991255.1, 196 aa)
- RplV, Ribosomal protein L22 (COG0091): SSO_RS03570 (WP_010923053.1, 157 aa)
- RplW, Ribosomal protein L23 (COG0089): SSO_RS03585 (WP_009991280.1, 81 aa)
- RplX, Ribosomal protein L24 (COG0198): SSO_RS03540 (WP_009991270.1, 119 aa)
- RpmC, Ribosomal protein L29 (COG0255): SSO_RS03560 (WP_009991274.1, 73 aa)
- RpmD, Ribosomal protein L30/L7E (COG1841): SSO_RS03490 (WP_009991253.1, 158 aa)
Not found in this genome: RplI (COG0359), RplL (COG0222), RplQ (COG0203), RplS (COG0335), RplT (COG0292), RplU (COG0261), RplY (COG1825), RpmA (COG0211), RpmB (COG0227), RpmE (COG0254), RpmF (COG0333), RpmG (COG0267), RpmH (COG0230), RpmI (COG0291), RpmJ (COG0257)
